Organism: Mus musculus (translated from human by orthology)

Regulation collected from pathway and interaction resources:
- Atm (Serine-protein kinase ATM) acts on [this gene product] [SPIKE; PMID 17525332]
- Atr acts on [this gene product] [SPIKE; PMID 17478428]
- Phosphorylation at Ser53 by Csnk2a1 [PhosphoSite]
- Phosphorylation at Thr568 by Mapk14 [PhosphoSite]
- Binding partners, no direction known: Cdk19 [HINT, SPIKE; PMID 32707033, 33961781, 17145710]; Esr2 [HINT, SPIKE; PMID 11867769]; Med10 [HINT, SPIKE; PMID 12149480, 12584197, 14576168, 14638676, 15175163, 17404243, 24882805, 33961781, 35271311, 17145710]; Med14 [HINT, SPIKE; PMID 33707221, 33902107, 33958484, 33961781, 35271311, 36201575, 17145710]; Med18 [HINT, IntAct; PMID 15989967, 24882805, 33707221, 33902107, 33958484, 33961781, 35271311, 36201575]; Med22 [HINT, HPRD, IntAct, SPIKE; PMID 12584197, 24882805, 33707221, 33902107, 33958484, 33961781, 35271311, 36201575, 17145710]; Med26 [HINT, SPIKE; PMID 15175163, 21729782, 33958484, 33961781, 36201575, 17145710]; Med27 [HINT, IntAct; PMID 24882805, 33707221, 33902107, 33958484, 33961781, 35271311, 36201575]; Med28 [HINT, IntAct; PMID 15989967, 24882805, 33707221, 33902107, 33958484, 33961781, 35271311, 36201575]; Med29 [HINT, SPIKE; PMID 14576168, 14638676, 15175163, 15989967, 33961781, 35271311, 17145710]; Med30 [HINT, HPRD; PMID 33707221, 33902107, 33958484, 33961781, 35271311, 36201575, 12584197]; Med6 [HINT, IntAct; PMID 24882805, 33707221, 33902107, 33958484, 33961781, 35271311, 36201575]; Med8 [HINT, HPRD; PMID 33707221, 33902107, 33958484, 33961781, 35271311, 36201575, 14576168]; Med9 [HINT, SPIKE; PMID 14638676, 15175163, 33961781, 35271311, 17145710]; Tp53 [HPRD, SPIKE; PMID 10198638, 16713569]

Target: Med17
Identifier: Q8VCD5
Protein name: Mediator of RNA polymerase II transcription subunit 17